# Thiamine metabolism - Tigriopus californicus (tidepool copepod)
KEGG pathway tcf00730
Organism: Tigriopus californicus (tidepool copepod) (Eukaryotes > Animals > other Arthropods > Crustaceans)
Genes are placed on KEGG's reference pathway by orthology. The organism may not use every step.
Only part of this genome's gene assignments is listed here.
Class: Metabolism > Metabolism of cofactors and vitamins

Reactions
* Thiamin monophosphate => Thiamine. Thiamin monophosphate + H2O <=> Thiamine + Orthophosphate (R02135, EC 3.1.3.1, 3.1.3.2). Catalysed by alkaline phosphatase: 131879170, 131882229; low molecular weight phosphotyrosine protein phosphatase: 131883395.
* Thiamin diphosphate => Thiamin triphosphate. Thiamin diphosphate + ADP <=> Thiamin triphosphate + AMP (R11319, EC 2.7.4.3). Catalysed by adenylate kinase: 131877347, Ak2 (131884093), 131887603.
* [Enzyme]-cysteine + L-Cysteine => [Enzyme]-S-sulfanylcysteine. [Enzyme]-cysteine + L-Cysteine <=> [Enzyme]-S-sulfanylcysteine + L-Alanine (R07460, EC 2.8.1.7). Catalysed by cysteine desulfurase: 131883414.
